Fatty acid biosynthesis in Campylobacter ureolyticus ACS-301-V-Sch3b

Class: Lipid metabolism. Proteins placed by automatic annotation (unreviewed entries).

Member: enoyl-[acyl-carrier-protein] reductase (NADH) (EC 1.3.1.9). Genes: HMPREF9309_00722 (S3XV21)
  a 2,3-saturated acyl-[ACP] + NAD(+) = a (2E)-enoyl-[ACP] + NADH + H(+) [RHEA:10240]
Member: beta-ketoacyl-[acyl-carrier-protein] synthase III (EC 2.3.1.180). Genes: fabH (HMPREF9309_00292, S3XYV5)
  malonyl-[ACP] + acetyl-CoA + H(+) = 3-oxobutanoyl-[ACP] + CO2 + CoA [RHEA:12080]
Member: 3-oxoacyl-[acyl-carrier-protein] reductase (EC 1.1.1.100). Genes: HMPREF9309_00291 (S3XM66)
  a (3R)-hydroxyacyl-[ACP] + NADP(+) = a 3-oxoacyl-[ACP] + NADPH + H(+) [RHEA:17397]
Member: beta-ketoacyl-[acyl-carrier-protein] synthase I (EC 2.3.1.41); beta-ketoacyl-[acyl-carrier-protein] synthase II (EC 2.3.1.179). Genes: HMPREF9309_00289 (S3YPU1)
  a fatty acyl-[ACP] + malonyl-[ACP] + H(+) = a 3-oxoacyl-[ACP] + holo-[ACP] + CO2 [RHEA:22836]
  (9Z)-hexadecenoyl-[ACP] + malonyl-[ACP] + H(+) = 3-oxo-(11Z)-octadecenoyl-[ACP] + holo-[ACP] + CO2 [RHEA:55040]
Other members. Genes: acpP (HMPREF9309_00290, S3XK53), HMPREF9309_00252 (S3XYN9)
